L-lysine biosynthesis via DAP pathway in Cronobacter turicensis z3032

Class: Amino-acid biosynthesis. Proteins placed by automatic annotation (unreviewed entries).

Sub-pathway: (S)-tetrahydrodipicolinate from L-aspartate
Step 1 of 4: aspartate kinase (EC 2.7.2.4). Genes: lysC (Ctu_37900, C9Y1H9)
  L-aspartate + ATP = 4-phospho-L-aspartate + ADP [RHEA:23776]
Step 1 of 4: aspartate kinase (EC 2.7.2.4); homoserine dehydrogenase (EC 1.1.1.3). Genes: thrA (Ctu_06300, C9XVF4), metL (Ctu_01810, C9Y4P6)
  L-aspartate + ATP = 4-phospho-L-aspartate + ADP [RHEA:23776]
  L-homoserine + NADP(+) = L-aspartate 4-semialdehyde + NADPH + H(+) [RHEA:15761]
  L-homoserine + NAD(+) = L-aspartate 4-semialdehyde + NADH + H(+) [RHEA:15757]
Step 2 of 4: aspartate-semialdehyde dehydrogenase (EC 1.2.1.11). Genes: asd (Ctu_39420, C9Y2B7)
  L-aspartate 4-semialdehyde + phosphate + NADP(+) = 4-phospho-L-aspartate + NADPH + H(+) [RHEA:24284]
Step 3 of 4: 4-hydroxy-tetrahydrodipicolinate synthase (EC 4.3.3.7). Genes: dapA (Ctu_30730, C9XXL1)
  L-aspartate 4-semialdehyde + pyruvate = (2S,4S)-4-hydroxy-2,3,4,5-tetrahydrodipicolinate + H2O + H(+) [RHEA:34171]
Step 4 of 4: 4-hydroxy-tetrahydrodipicolinate reductase (EC 1.17.1.8). Genes: dapB (Ctu_06680, C9XVJ2)
  (S)-2,3,4,5-tetrahydrodipicolinate + NAD(+) + H2O = (2S,4S)-4-hydroxy-2,3,4,5-tetrahydrodipicolinate + NADH + H(+) [RHEA:35323]
  (S)-2,3,4,5-tetrahydrodipicolinate + NADP(+) + H2O = (2S,4S)-4-hydroxy-2,3,4,5-tetrahydrodipicolinate + NADPH + H(+) [RHEA:35331]

Sub-pathway: LL-2,6-diaminopimelate from (S)-tetrahydrodipicolinate (succinylase route)
Step 1 of 3: 2,3,4,5-tetrahydropyridine-2,6-dicarboxylate N-succinyltransferase (EC 2.3.1.117). Genes: dapD (Ctu_07940, C9XW99)
  (S)-2,3,4,5-tetrahydrodipicolinate + succinyl-CoA + H2O = (S)-2-succinylamino-6-oxoheptanedioate + CoA [RHEA:17325]
Step 2 of 3: succinyldiaminopimelate transaminase (EC 2.6.1.17); acetylornithine transaminase (EC 2.6.1.11). Genes: argD (Ctu_38770, C9Y252), astC (Ctu_18160, C9Y2L5)
  N-succinyl-(2S,6S)-2,6-diaminopimelate + 2-oxoglutarate = (S)-2-succinylamino-6-oxoheptanedioate + L-glutamate [RHEA:11960]
  N(2)-acetyl-L-ornithine + 2-oxoglutarate = N-acetyl-L-glutamate 5-semialdehyde + L-glutamate [RHEA:18049]
Step 3 of 3: succinyl-diaminopimelate desuccinylase (EC 3.5.1.18). Genes: dapE (Ctu_30660, C9XXK4)
  N-succinyl-(2S,6S)-2,6-diaminopimelate + H2O = (2S,6S)-2,6-diaminopimelate + succinate [RHEA:22608]

Sub-pathway: DL-2,6-diaminopimelate from LL-2,6-diaminopimelate
Step 1 of 1: diaminopimelate epimerase (EC 5.1.1.7). Genes: dapF (Ctu_02410, C9Y4V6)
  (2S,6S)-2,6-diaminopimelate = meso-2,6-diaminopimelate [RHEA:15393]

Sub-pathway: L-lysine from DL-2,6-diaminopimelate
Step 1 of 1: diaminopimelate decarboxylase (EC 4.1.1.20). Genes: lysA (Ctu_33940, C9XZL8)
  meso-2,6-diaminopimelate + H(+) = L-lysine + CO2 [RHEA:15101]
